Carbohydrates and related molecules in Pedobacter rhizosphaerae DSM 18610
Subsystem of EMBL GEMs Pedobacter rhizosphaerae DSM 18610, a genome-scale metabolic model of Pedobacter rhizosphaerae DSM 18610. It holds 5 reactions and 3 genes.
The model file names no subsystems; reactions are grouped by the subsystem or pathway that their identifiers have in BiGG, VMH, KEGG or MetaCyc, so a group may be only a fragment of its pathway.

- H2O + Nicotinamide adenine dinucleotide + Propanal -> 2 H+ + Nicotinamide adenine dinucleotide - reduced + Propionate (n-C3:0) in the cytosol. Aldehyde dehydrogenase  propanal  NAD, encoded by WP_090879845.1.
- H2O + Formamide -> Formate + Ammonium in the cytosol. FORAMD (EC 3.5.1.49), no gene assigned.
- 3 H2O + Alpha L Arabinan -> 3 L-Arabinose in the extracellular space. Alpha N arabinofuranosidase, encoded by WP_090884527.1.
- 2-Methylcitrate <-> Methylisocitrate in the cytosol. Methyl cis aconitase, no gene assigned.
- Beta D glucose 6 phosphate <-> Beta D Glucose 1 phosphate in the cytosol. B phosphoglucomutase (EC 5.4.2.6), encoded by WP_090887206.1.